EMBL GEMs Desulfosporosinus orientis DSM 765: Murein Biosynthesis
Organism: Desulfosporosinus orientis DSM 765
9 reactions and 5 genes.
The model file names no subsystems; reactions are grouped by the subsystem or pathway that their identifiers have in BiGG, VMH, KEGG or MetaCyc, so a group may be only a fragment of its pathway.

1. N-Acetylneuraminate pyruvate-lyase, EC 2.5.1.56
   N-Acetyl-D-mannosamine + H2O + Phosphoenolpyruvate → N-Acetylneuraminate + Phosphate  (cytosol)
   Genes: WP_042331807.1

2. Murein D,D-carboxypeptidase (murein5p3p) (periplasm), EC 3.4.16.4
   H2O + Two linked disacharide pentapeptide and tripeptide murein units (uncrosslinked, middle of chain) → D-Alanine + Two linked disacharide tetrapeptide and tripeptide murein units (uncrosslinked, middle of chain)  (periplasm)
   Genes: WP_014185505.1

3. Murein polymerizing transglycosylase
   2 Undecaprenyl-diphospho-N-acetylmuramoyl-(N-acetylglucosamine)-L-ala-D-glu-meso-2,6-diaminopimeloyl-D-ala-D-ala [cytosol] → 2 H+ [cytosol] + 2 Undecaprenyl diphosphate [cytosol] + Two linked disacharide pentapeptide murein units (uncrosslinked, middle of chain) [periplasm]
   Genes: WP_014184673.1 or WP_042332360.1

4. Murein crosslinking transpeptidase 1A:(A2pm->D-ala) (periplasm)
   Two linked disacharide pentapeptide murein units (uncrosslinked, middle of chain) → D-Alanine + Two disacharide linked murein units, pentapeptide crosslinked tetrapeptide (A2pm->D-ala) (middle of chain)  (periplasm)
   Genes: WP_014187398.1

5. Murein D,D-carboxypeptidase (murein5px4p) (periplasm), EC 3.4.16.4
   H2O + Two disacharide linked murein units, pentapeptide crosslinked tetrapeptide (A2pm->D-ala) (middle of chain) → D-Alanine + Two disacharide linked murein units, tetrapeptide corsslinked tetrapeptide (A2pm->D-ala) (middle of chain)  (periplasm)
   Genes: WP_014185505.1

6. Murein crosslinking transpeptidase 1B:(A2pm->A2pm) (periplasm)
   Two linked disacharide pentapeptide murein units (uncrosslinked, middle of chain) → D-Alanyl-D-alanine + Two disacharide linked murein units, pentapeptide corsslinked tripeptide (A2pm->A2pm) (middle of chain)  (periplasm)
   Genes: WP_014187398.1

7. Murein L,D-carboxypeptidase (murein5px3p) (periplasm), EC 3.4.17.13
   H2O + Two disacharide linked murein units, pentapeptide corsslinked tripeptide (A2pm->A2pm) (middle of chain) → D-Alanyl-D-alanine + Two disacharide linked murein units, tripeptide crosslinked tripeptide (A2pm->A2pm) (middle of chain)  (periplasm)

8. Murein D,D-carboxypeptidase (murein5p5p) (periplasm), EC 3.4.16.4
   H2O + Two linked disacharide pentapeptide murein units (uncrosslinked, middle of chain) → D-Alanine + Two linked disacharide pentapeptide and tetrapeptide murein units (uncrosslinked, middle of chain)  (periplasm)
   Genes: WP_014185505.1

9. Murein D,D-carboxypeptidase (murein5p4p) (periplasm), EC 3.4.16.4
   H2O + Two linked disacharide pentapeptide and tetrapeptide murein units (uncrosslinked, middle of chain) → D-Alanine + Two linked disacharide tetrapeptide murein units (uncrosslinked, middle of chain)  (periplasm)
   Genes: WP_014185505.1

Genes: WP_042331807.1, WP_014187398.1, WP_014185505.1, WP_014184673.1, WP_042332360.1